Organism: Grimontia marina. Proteins placed by automatic annotation (unreviewed entries).

Member: aconitate hydratase (EC 4.2.1.3); 2-methylisocitrate dehydratase (EC 4.2.1.99). Genes: acnB (GMA8713_00480, A0A128EUD1)
  citrate = D-threo-isocitrate [RHEA:10336]
  (2S,3R)-3-hydroxybutane-1,2,3-tricarboxylate = 2-methyl-cis-aconitate + H2O [RHEA:17941]
Member: methylisocitrate lyase (EC 4.1.3.30). Genes: prpB (GMA8713_04506, A0A128FI51)
  (2S,3R)-3-hydroxybutane-1,2,3-tricarboxylate = pyruvate + succinate [RHEA:16809]

Pathway: propanoate degradation (organic acid metabolism) in Grimontia marina.
